Gluconeogenesis in Domibacillus aminovorans

Class: Carbohydrate biosynthesis. Proteins placed by automatic annotation (unreviewed entries).

Member: fructose-bisphosphatase (EC 3.1.3.11). Genes: fbp (AWH49_03020, A0A177L481)
  beta-D-fructose 1,6-bisphosphate + H2O = beta-D-fructose 6-phosphate + phosphate [RHEA:11064]
Member: glucose-6-phosphate isomerase (EC 5.3.1.9). Genes: pgi (AWH49_12440, A0A177L7K8)
  alpha-D-glucose 6-phosphate = beta-D-fructose 6-phosphate [RHEA:11816]
Member: triose-phosphate isomerase (EC 5.3.1.1). Genes: tpiA (AWH49_11670, A0A177L8H4)
  D-glyceraldehyde 3-phosphate = dihydroxyacetone phosphate [RHEA:18585]
Member: phosphoenolpyruvate carboxykinase (ATP) (EC 4.1.1.49). Genes: pckA (AWH49_07865, A0A177LD94)
  oxaloacetate + ATP = phosphoenolpyruvate + ADP + CO2 [RHEA:18617]
